Protein modification > glycosylation > C-linked glycosylation
Spirodela polyrhiza, MapMan bin assignment (PLAZA 5.0)

Identifier: 18.1.3
Parent bin: Protein modification > glycosylation
Child terms with annotated genes: Protein modification > glycosylation > C-linked glycosylation > C-glucosyltransferase (CGT) (2)

Protein modification > glycosylation > C-linked glycosylation > C-glucosyltransferase (CGT) (2):
- Spipo10G0035500
- Spipo10G0035600
